Pathway: Sulfur relay system - Anopheles maculipalpis
KEGG pathway amap04122
Organism: Anopheles maculipalpis (Eukaryotes > Animals > Insects > Diptera)
Genes are placed on KEGG's reference pathway by orthology. The organism may not use every step.
Only part of this genome's gene assignments is listed here.
Class: Genetic Information Processing > Folding, sorting and degradation

[Interactions and regulation (reference wiring, genes placed by orthology)]
- Ctu1 activates Ctu2.
- Nfs1 activates Uba4.
- Urm1 activates Uba4.
- Mocs2B binds Uba4 and Mocs2A.

[Genes]
- Mocs2B (126559308): molybdopterin synthase catalytic subunit [K03635; EC 2.8.1.12]
- Nfs1 (126564695): cysteine desulfurase, mitochondrial [K04487; EC 2.8.1.7]
- Uba4 (126558027): adenylyltransferase and sulfurtransferase MOCS3 [K11996; EC 2.7.7.80, 2.8.1.11]
- Urm1 (126563360): ubiquitin related modifier 1 [K12161]
- Ctu1 (126562550): cytoplasmic tRNA 2-thiolation protein 1 [K14168; EC 2.7.7.-]
- Ctu2 (126562265): cytoplasmic tRNA 2-thiolation protein 2 [K14169]
- Mocs2A (126559535): molybdopterin synthase sulfur carrier subunit [K21232]
